Path2Models BMID000000140301: Propanoate metabolism
Organism: Borrelia recurrentis (strain A1)
4 reactions and 4 genes.
The model assigns no subsystems; reactions are grouped by the KEGG pathway of their KEGG reaction, so a group may be only a fragment of its pathway. Arrows are two-way because the pipeline did not curate directions.

1. Acetyl-CoA:acetyl-CoA C-acetyltransferase (MNXR341_i), EC 2.3.1.16, 2.3.1.9
   CoA + acetoacetyl-CoA(4-) <-> 2 acetyl-CoA(4-)  (intracellular)
   Genes: BRE_111

2. ATP:propanoate phosphotransferase (MNXR4375_i), EC 2.7.2.1, 2.7.2.15
   ATP + propionate <-> propanoyl phosphate + ADP  (intracellular)
   Genes: BRE_629

3. propanoyl-CoA:phosphate propanoyltransferase (MNXR4501_i), EC 2.3.1.8, 2.3.1.n10
   CoA + propanoyl phosphate <-> propionyl-CoA(4-) + phosphate  (intracellular)
   Genes: BRE_593

4. 2-Hydroxybutyrate:NAD+ oxidoreductase (MNXR96_i), EC 1.1.1.27
   H(+) + NADH(2-) + 2-oxobutanoate <-> 2-hydroxybutyrate + NAD(+)  (intracellular)
   Genes: BRE_89

Genes: BRE_111, BRE_593, BRE_629, BRE_89